# Mycoplasmopsis bovirhinis HAZ2616

Carbohydrate-active enzymes of this genome, by CAZy family (locus or protein name [GenBank protein]).
Taxonomy ID: 29553
Lineage: cellular organisms; Bacteria; Bacillati; Mycoplasmatota; Mycoplasmoidales; Metamycoplasmataceae; Mycoplasmopsis
Glycoside Hydrolases (GH) in 8 proteins; Carbohydrate-Binding Modules (CBM) in 1 proteins

GH13 (4): MBVR2616_0657 [BFU97909.1]; MBVR2616_0668 [BFU97920.1]; MBVR2616_0665 [BFU97917.1]; MBVR2616_0646 [BFU97898.1]
GH32 (1): MBVR2616_0210 [BFU97523.1]
GH65 (1): MBVR2616_0669 [BFU97921.1]
GH84 (1): MBVR2616_0072 [BFU97422.1]
CBM48+GH13 (1): MBVR2616_0667 [BFU97919.1]